1-deoxy-D-xylulose 5-phosphate biosynthesis in Paraprevotella clara YIT 11840

Class: Metabolic intermediate biosynthesis. Proteins placed by automatic annotation (unreviewed entries).

Sub-pathway: 1-deoxy-D-xylulose 5-phosphate from D-glyceraldehyde 3-phosphate and pyruvate
Step 1 of 1: 1-deoxy-D-xylulose-5-phosphate synthase (EC 2.2.1.7). Genes: dxs (HMPREF9441_03383, G5SV64)
  D-glyceraldehyde 3-phosphate + pyruvate + H(+) = 1-deoxy-D-xylulose 5-phosphate + CO2 [RHEA:12605]

Not placed at a step:
Other members. Genes: HMPREF9441_00519 (G5SME4)
